Organism: Bacteriovorax stolpii. Proteins placed by automatic annotation (unreviewed entries).

Sub-pathway: L-homocysteine from S-adenosyl-L-homocysteine
Step 1 of 1: adenosylhomocysteinase (EC 3.13.2.1). Genes: ahcY (C0V70_16345, A0A2K9NVV6)
  S-adenosyl-L-homocysteine + H2O = L-homocysteine + adenosine [RHEA:21708]

Pathway: L-homocysteine biosynthesis (amino-acid biosynthesis) in Bacteriovorax stolpii.
